# Amino acid metabolism > biosynthesis

Organism: Acer truncatum
Source: MapMan bin assignment (PLAZA 5.0)

Amino acid metabolism > biosynthesis > glutamate family (34):
Atru.chr3.3712, Atru.chr13.439, Atru.chr3.2840, Atru.chr11.2132, Atru.chr5.2830, Atru.chr13.1797, Atru.chr12.310, Atru.chr10.1167, Atru.chr2.341, Atru.chr5.3082, Atru.chr11.2116, Atru.chr11.1029, Atru.chr6.760, Atru.chr3.1022, Atru.chr1.1973, Atru.chr12.1330, Atru.chr4.649, Atru.chr6.2090, Atru.chr10.1841, Atru.chr9.1087, Atru.chr6.1718, Atru.chr10.1826, Atru.chr8.1955, Atru.chr8.2063, Atru.chr1.1464,
Atru.chr2.3483, Atru.chr12.891, Atru.chr8.1532, Atru.chr1.1452, Atru.chr7.2707, Atru.ctg752_3.80, Atru.chr12.339, Atru.chr13.1009, Atru.chr4.2901

Amino acid metabolism > biosynthesis > aspartate family (64):
Atru.chr1.1491, Atru.chr1.240, Atru.chr1.241, Atru.chr1.3910, Atru.chr10.144, Atru.chr10.147, Atru.chr10.1677, Atru.chr11.1252, Atru.chr11.900, Atru.chr12.1746, Atru.chr13.1286, Atru.chr13.2521, Atru.chr13.2615, Atru.chr13.2616, Atru.chr13.753, Atru.chr13.890, Atru.chr13.894, Atru.chr13.895, Atru.chr13.896, Atru.chr2.1465, Atru.chr2.2483, Atru.chr2.3409, Atru.chr3.1078, Atru.chr3.1910, Atru.chr3.2806,
Atru.chr3.3018, Atru.chr3.3021, Atru.chr3.3523, Atru.chr3.4177, Atru.chr3.4186, Atru.chr3.521, Atru.chr4.1774, Atru.chr4.2370, Atru.chr4.2371, Atru.chr4.2389, Atru.chr4.2394, Atru.chr4.2395, Atru.chr4.2412, Atru.chr4.3174, Atru.chr4.3175, Atru.chr4.65, Atru.chr5.1411, Atru.chr5.1490, Atru.chr5.2198, Atru.chr5.2510, Atru.chr5.2554, Atru.chr5.2876, Atru.chr5.3061, Atru.chr5.3210, Atru.chr5.3560,
Atru.chr5.3561, Atru.chr6.195, Atru.chr6.2651, Atru.chr6.2683, Atru.chr6.2807, Atru.chr7.1725, Atru.chr7.1868, Atru.chr7.1870, Atru.chr8.1921, Atru.chr8.2385, Atru.chr8.312, Atru.chr9.1882, Atru.chr9.481, Atru.ctg752_3.3

Amino acid metabolism > biosynthesis > pyruvate family (23):
Atru.chr1.240, Atru.chr1.241, Atru.chr1.4154, Atru.chr10.144, Atru.chr10.147, Atru.chr10.1677, Atru.chr10.413, Atru.chr12.1590, Atru.chr13.1967, Atru.chr13.890, Atru.chr13.894, Atru.chr13.895, Atru.chr13.896, Atru.chr3.1078, Atru.chr3.1618, Atru.chr3.1910, Atru.chr4.1774, Atru.chr4.1904, Atru.chr4.1907, Atru.chr5.2198, Atru.chr6.2807, Atru.chr8.1337, Atru.chr9.1286

Amino acid metabolism > biosynthesis > serine family (17):
Atru.chr4.1459, Atru.chr3.1574, Atru.chr9.579, Atru.chr3.966, Atru.chr2.3663, Atru.chr13.755, Atru.chr3.969, Atru.chr1.2774, Atru.chr3.957, Atru.chr13.1304, Atru.chr4.1577, Atru.chr1.2329, Atru.chr2.714, Atru.chr11.1489, Atru.chr3.955, Atru.chr5.2583, Atru.chr3.1592

Amino acid metabolism > biosynthesis > shikimate family (36):
Atru.chr1.2864, Atru.chr1.3714, Atru.chr11.745, Atru.chr12.12, Atru.chr12.121, Atru.chr12.48, Atru.chr12.740, Atru.chr13.1135, Atru.chr13.1953, Atru.chr2.3267, Atru.chr2.604, Atru.chr2.605, Atru.chr2.606, Atru.chr2.608, Atru.chr2.609, Atru.chr3.1371, Atru.chr3.1950, Atru.chr3.3371, Atru.chr3.855, Atru.chr4.227, Atru.chr4.367, Atru.chr5.1283, Atru.chr5.1557, Atru.chr5.290, Atru.chr6.1176,
Atru.chr6.2623, Atru.chr6.3202, Atru.chr6.3414, Atru.chr7.1989, Atru.chr7.1991, Atru.chr7.1992, Atru.chr7.2034_Atru.chr7.2035, Atru.chr7.2145, Atru.chr7.2545, Atru.chr8.362, Atru.chr9.2499

Identifier: 4.1
Parent bin: Amino acid metabolism
Child terms with annotated genes: Amino acid metabolism > biosynthesis > glutamate family (34); Amino acid metabolism > biosynthesis > aspartate family (64); Amino acid metabolism > biosynthesis > pyruvate family (23); Amino acid metabolism > biosynthesis > serine family (17); Amino acid metabolism > biosynthesis > shikimate family (36)
